MapMan bin: Protein biosynthesis > ribosome biogenesis > small ribosomal subunit (SSU) > SSU proteome > component RPS19
Species: Oryza sativa ssp. japonica
Database: MapMan bin assignment (PLAZA 5.0)
Identifier: 17.1.3.1.21
Parent bin: Protein biosynthesis > ribosome biogenesis > small ribosomal subunit (SSU) > SSU proteome

Genes assigned to this bin (2):
- LOC4333148 (small ribosomal subunit protein eS19-like)
- LOC4333150 (small ribosomal subunit protein eS19-like)
